Hydrogen sulfide biosynthesis in Nitrosococcus halophilus Nc 4

Class: Sulfur metabolism. Proteins placed by automatic annotation (unreviewed entries).

Sub-pathway: sulfite from sulfate
Step 2 of 3: adenylyl-sulfate kinase (EC 2.7.1.25). Genes: cysC (Nhal_0696, D5BWZ5)
  adenosine 5'-phosphosulfate + ATP = 3'-phosphoadenylyl sulfate + ADP + H(+) [RHEA:24152]

Sub-pathway: hydrogen sulfide from sulfite (NADPH route)
Step 1 of 1: assimilatory sulfite reductase (NADPH) (EC 1.8.1.2). Genes: Nhal_1296 (D5C0C2), cysI (Nhal_1297, D5C0C3)
  hydrogen sulfide + 3 NADP(+) + 3 H2O = sulfite + 3 NADPH + 4 H(+) [RHEA:13801]
